Pathway: Chlorocyclohexane and chlorobenzene degradation - Saccharophagus degradans
KEGG pathway sde00361
Organism: Saccharophagus degradans (Prokaryotes > Bacteria > other Gammaproteobacteria > Saccharophagus)
The steps and any description are KEGG's general ones. This genome's genes are matched to them by orthology.
Class: Metabolism > Xenobiotics biodegradation and metabolism

Reactions:
- 2,5-Dichloro-carboxymethylenebut-2-en-4-olide => 2,5-Dichloro-4-oxohex-2-enedioate. 2,5-Dichloro-carboxymethylenebut-2-en-4-olide + H2O <=> 2,5-Dichloro-4-oxohex-2-enedioate (R06835, EC 3.1.1.45). Catalysed by carboxymethylenebutenolidase: Sde_1544.
- cis-2-Chloro-4-carboxymethylenebut-2-en-1,4-olide => 2-Chloromaleylacetate. cis-2-Chloro-4-carboxymethylenebut-2-en-1,4-olide + H2O <=> 2-Chloromaleylacetate (R05511, EC 3.1.1.45). Catalysed by carboxymethylenebutenolidase: Sde_1544.
- trans-4-Carboxymethylenebut-2-en-4-olide => 2-Maleylacetate. trans-4-Carboxymethylenebut-2-en-4-olide + H2O <=> 2-Maleylacetate (R06838, EC 3.1.1.45). Catalysed by carboxymethylenebutenolidase: Sde_1544.
- cis-4-Carboxymethylenebut-2-en-4-olide => 2-Maleylacetate. cis-4-Carboxymethylenebut-2-en-4-olide + H2O <=> 2-Maleylacetate (R03893, EC 3.1.1.45). Catalysed by carboxymethylenebutenolidase: Sde_1544.
- Protoanemonin => cis-Acetylacrylate. Protoanemonin + H2O <=> cis-Acetylacrylate (R05510, EC 3.1.1.45). Catalysed by carboxymethylenebutenolidase: Sde_1544.
- 2,3,5-Trichlorodienelactone => 2,3,5-Trichloromaleylacetate. 2,3,5-Trichlorodienelactone + H2O <=> 2,3,5-Trichloromaleylacetate (R09136, EC 3.1.1.45). Catalysed by carboxymethylenebutenolidase: Sde_1544.
